Streptococcus sobrinus NIDR 6715-15

Carbohydrate-active enzymes of this genome, by CAZy family (locus or protein name [GenBank protein]).
Taxonomy ID: 1310
Lineage: cellular organisms; Bacteria; Bacillati; Bacillota; Bacilli; Lactobacillales; Streptococcaceae; Streptococcus
Glycoside Hydrolases (GH) in 28 proteins; GlycosylTransferases (GT) in 25 proteins; Carbohydrate Esterases (CE) in 2 proteins; Carbohydrate-Binding Modules (CBM) in 9 proteins

GH1 (4): DLJ52_05355 (fragment) [AWN61656.1]; DLJ52_04010 (LacG) [AWN61417.1]; DLJ52_03860 (fragment) [AWN61392.1]; DLJ52_05640 [AWN61705.1]
GH13 (4): DLJ52_03950 [AWN61405.1]; DLJ52_06430 [AWN61853.1]; DLJ52_09845 (TreC) [AWN62436.1]; DLJ52_08385 [AWN62192.1]
GH23 (1): DLJ52_05380 [AWN61659.1]
GH25 (2): DLJ52_08310 [AWN62179.1]; DLJ52_03785 [AWN61377.1]
GH31 (1): DLJ52_03715 [AWN61363.1]
GH32 (1): DLJ52_02155 [AWN61074.1]
GH33 (1): neuraminidase [AWN61974.1]
GH66 (1): DLJ52_09905 [AWN62447.1]
GH70 (5): DLJ52_04180 [AWN61450.1]; DLJ52_05730 [AWN61722.1]; DLJ52_04225 [AWN61459.1]; DLJ52_04125 [AWN61440.1]; DLJ52_04175 [AWN61449.1]
GH73 (2): DLJ52_00990 [AWN60868.1]; DLJ52_07225 [AWN61989.1]
GH77 (1): DLJ52_09455 (MalQ) [AWN62594.1]
GH87 (1): DLJ52_09900 [AWN62446.1]
GHnc (1): DLJ52_10305 [AWN62517.1]
GT2 (5): DLJ52_03580 [AWN61337.1]; DLJ52_03610 [AWN61343.1]; DLJ52_03595 [AWN61340.1]; DLJ52_03635 [AWN62549.1]; DLJ52_04980 [AWN61593.1]
GT4 (5): DLJ52_08365 [AWN62189.1]; DLJ52_03590 [AWN61339.1]; DLJ52_03735 (GtfA) [AWN61367.1]; DLJ52_04985 [AWN61594.1]; DLJ52_08370 [AWN62190.1]
GT5 (1): DLJ52_04350 [AWN61483.1]
GT8 (1): DLJ52_03740 (GtfB) [AWN61368.1]
GT28 (1): DLJ52_03075 [AWN61240.1]
GT35 (2): DLJ52_04355 [AWN61484.1]; DLJ52_09450 [AWN62367.1]
GT51 (3): DLJ52_01715 [AWN60992.1]; DLJ52_09515 [AWN62377.1]; DLJ52_00765 [AWN60829.1]
GT111 (1): DLJ52_04955 [AWN61588.1]
GT113 (2): DLJ52_05000 [AWN61596.1]; DLJ52_04995 [AWN61595.1]
GT119 (2): DLJ52_07690 [AWN62073.1]; DLJ52_06890 [AWN61933.1]
GT131 (1): DLJ52_04975 [AWN61592.1]
GTnc (1): DLJ52_04965 [AWN61590.1]
CE4 (1): DLJ52_03825 (fragment) [AWN61385.1]
CE9 (1): DLJ52_02000 (NagA) [AWN61045.1]
CBM13+CBM13 (1): DLJ52_03640 [AWN61348.1]
CBM41+CBM48+GH13 (1): DLJ52_04330 (PulA) (fragment) [AWN61479.1]
CBM48+GH13 (1): DLJ52_04335 [AWN61480.1]
CBM50 (4): DLJ52_07885 [AWN62107.1]; DLJ52_10310 [AWN62518.1]; DLJ52_01615 [AWN60975.1]; DLJ52_00345 [AWN60769.1]
CBM66+GH32+CBM66 (1): DLJ52_05800 [AWN61735.1]